Phosphotransferase system (PTS) - Cystobacter fuscus
KEGG pathway cfus02060
Organism: Cystobacter fuscus (Prokaryotes > Bacteria > Myxococcota > Cystobacter)
Genes are placed on KEGG's reference pathway by orthology. The organism may not use every step.
Class: Environmental Information Processing > Membrane transport

Interactions and regulation (reference wiring, genes placed by orthology)
- Key: -> activation, -| inhibition, => induced expression, =| repressed expression, --- binding, -+- dissociation, ..> indirect effect, -/- lost interaction, ... state change.
- CYFUS_009110 [ptsI] -> CYFUS_009111 [ptsH] (phosphorylation)
- CYFUS_009111 [ptsH] -> CYFUS_001054 [nagE]; the complex of CYFUS_009112 [manZ] + CYFUS_009115 [manXa] (phosphorylation)
- The complex of CYFUS_009112 [manZ] + CYFUS_009115 [manXa] is linked to D-Mannose 6-phosphate (relation type not given)
- CYFUS_001054 [nagE] is linked to N-Acetyl-D-glucosamine 6-phosphate (relation type not given)
- CYFUS_009110 [ptsI] -> CYFUS_000588 [fruB]/CYFUS_001053 [fruB]/CYFUS_009111 [ptsH] (phosphorylation)
- CYFUS_000588 [fruB]/CYFUS_001053 [fruB]/CYFUS_009111 [ptsH] -> CYFUS_000586 [fruA] (phosphorylation)
- D-Mannose is linked to the complex of CYFUS_009112 [manZ] + CYFUS_009115 [manXa] (relation type not given)
- CYFUS_000587 [fruK] is linked to beta-D-Fructose 1,6-bisphosphate (relation type not given)
- N-Acetyl-D-glucosamine is linked to CYFUS_001054 [nagE] (relation type not given)
- Nitrogen is linked to CYFUS_000239 [ptsN]/CYFUS_001417 [ptsN]/CYFUS_009525 [ptsN] (relation type not given)

Genes
- CYFUS_009110: phosphoenolpyruvate--protein phosphotransferase [K08483; EC 2.7.3.9]
- CYFUS_009111: phosphocarrier protein HPr [K02784]
- CYFUS_001054: PTS N-acetylglucosamine IIA component protein [K02804; EC 2.7.1.193]
- CYFUS_009115: PTS mannose IIA component [K02793; EC 2.7.1.191]
- CYFUS_009112: PTS mannose IID component [K02796]
- CYFUS_000588: PTS fructose transporter subunit IIA [K23993; EC 2.7.3.9, 2.7.1.202]
- CYFUS_001053: PTS system, glucose-specific IIA component protein [K23993; EC 2.7.3.9, 2.7.1.202]
- CYFUS_000586: PTS system, fructose-specific IIB component / PTS system, fructose-specific IIC component [K02770; EC 2.7.1.202]
- CYFUS_000587: 1-phosphofructokinase [K00882; EC 2.7.1.56]
- CYFUS_000239: PTS IIA-like nitrogen-regulatory protein PtsN [K02806; EC 2.7.1.-]
- CYFUS_001417: PTS IIA-like nitrogen-regulatory protein PtsN [K02806; EC 2.7.1.-]
- CYFUS_009525: PTS fructose IIA component protein [K02806; EC 2.7.1.-]
